Pentose and glucuronate interconversion in Shimia isoporae

Class: Carbohydrate metabolism. Proteins placed by automatic annotation (unreviewed entries).

Member: glucuronate isomerase (EC 5.3.1.12). Genes: BXY66_3440 (A0A4R1N4U5)
  D-glucuronate = D-fructuronate [RHEA:13049]
Member: mannonate dehydratase (EC 4.2.1.8). Genes: uxuA (BXY66_3431, A0A4V2Q250)
  D-mannonate = 2-dehydro-3-deoxy-D-gluconate + H2O [RHEA:20097]
